Cellular respiration > oxidative phosphorylation > NADH dehydrogenase complex > non-core modules > beta subcomplex > component NDUFB8
Arabidopsis thaliana, MapMan bin assignment (PLAZA 5.0)

Identifier: 2.4.1.4.2.6
Parent bin: Cellular respiration > oxidative phosphorylation > NADH dehydrogenase complex > non-core modules > beta subcomplex

Genes assigned to this bin (1):
- AT5G47570 (NADH dehydrogenase ubiquinone 1 beta subcomplex subunit)
